Alanine, aspartate and glutamate metabolism - Paraburkholderia terricola
KEGG pathway pts00250
Organism: Paraburkholderia terricola (Prokaryotes > Bacteria > Betaproteobacteria > Paraburkholderia)
Derived from the reference map by orthology, which does not show that the pathway is active here.
Only part of this genome's gene assignments is listed here.
Class: Metabolism > Amino acid metabolism

GABA (gamma-Aminobutyrate) shunt (module M00027, partly present):
1) L-Glutamate => 4-Aminobutanoate. Reaction R00261.
2) 4-Aminobutanoate <=> Succinate semialdehyde. 4-Aminobutanoate + 2-Oxoglutarate <=> Succinate semialdehyde + L-Glutamate (R01648, EC 2.6.1.19). Catalysed by 4-aminobutyrate aminotransferase: CUJ90_20585.
3) Succinate semialdehyde => Succinate. Succinate semialdehyde + NAD+ + H2O <=> Succinate + NADH + H+ (R00713, EC 1.2.1.16). Catalysed by succinate-semialdehyde dehydrogenase / glutarate-semialdehyde dehydrogenase: gabD (CUJ90_06970), CUJ90_09350, gabD (CUJ90_26505). Alternatively: Succinate semialdehyde + NADP+ + H2O <=> Succinate + NADPH + H+ (R00714, EC 1.2.1.16, 1.2.1.79). Catalysed by succinate-semialdehyde dehydrogenase / glutarate-semialdehyde dehydrogenase: gabD, CUJ90_09350.

Further reactions:
  L-Glutamate <=> Ammonia + 2-Oxoglutarate. L-Glutamate + NAD+ + H2O <=> 2-Oxoglutarate + Ammonia + NADH + H+ (R00243, EC 1.4.1.2, 1.4.1.3). Catalysed by glutamate dehydrogenase (NAD(P)+): CUJ90_15395; glutamate dehydrogenase: CUJ90_20550.
  L-Glutamate <=> Ammonia + 2-Oxoglutarate. L-Glutamate + NADP+ + H2O <=> 2-Oxoglutarate + Ammonia + NADPH + H+ (R00248, EC 1.4.1.13, 1.4.1.3). Catalysed by glutamate dehydrogenase (NAD(P)+): CUJ90_15395; glutamate synthase (NADPH) large chain: CUJ90_16490; glutamate synthase (NADPH) small chain: gltD (CUJ90_16485).
  L-Glutamine + 2-Oxoglutarate => L-Glutamate. 2 L-Glutamate + NADP+ <=> L-Glutamine + 2-Oxoglutarate + NADPH + H+ (R00114, EC 1.4.1.13). Catalysed by glutamate synthase (NADPH) large chain: CUJ90_16490; glutamate synthase (NADPH) small chain: gltD.
  L-Glutamate => L-Glutamine. ATP + L-Glutamate + Ammonia <=> ADP + Orthophosphate + L-Glutamine (R00253, EC 6.3.1.2). Catalysed by glutamine synthetase: glnA (CUJ90_06080), CUJ90_28540.
  L-Glutamine => Ammonia + L-Glutamate. L-Glutamine + H2O <=> L-Glutamate + Ammonia (R00256, EC 3.5.1.2, 6.3.5.5). Catalysed by glutaminase: CUJ90_28135; carbamoyl-phosphate synthase large subunit: carB (CUJ90_12970); carbamoyl-phosphate synthase small subunit: CUJ90_12975.
  L-Glutamine => Carbamoyl phosphate. 2 ATP + L-Glutamine + HCO3- + H2O <=> 2 ADP + Orthophosphate + L-Glutamate + Carbamoyl phosphate (R00575, EC 6.3.5.5). Catalysed by carbamoyl-phosphate synthase large subunit: carB; carbamoyl-phosphate synthase small subunit: CUJ90_12975.
  L-Glutamine => D-Glucosamine 6-phosphate. L-Glutamine + D-Fructose 6-phosphate <=> L-Glutamate + D-Glucosamine 6-phosphate (R00768, EC 2.6.1.16). Catalysed by glutamine---fructose-6-phosphate transaminase (isomerizing): CUJ90_01650, glmS (CUJ90_03030), glmS (CUJ90_17070).
  L-Glutamine => 5-Phosphoribosylamine. 5-Phosphoribosylamine + Diphosphate + L-Glutamate <=> L-Glutamine + 5-Phospho-alpha-D-ribose 1-diphosphate + H2O (R01072, EC 2.4.2.14). Catalysed by amidophosphoribosyltransferase: CUJ90_24420.
  (S)-1-Pyrroline-5-carboxylate <=> L-Glutamate. (S)-1-Pyrroline-5-carboxylate + NAD+ + 2 H2O <=> L-Glutamate + NADH + H+ (R00707, EC 1.2.1.88). Catalysed by RHH-type transcriptional regulator, proline utilization regulon repressor / proline dehydrogenase / delta 1-pyrroline-5-carboxylate dehydrogenase: putA (CUJ90_17970).
  (S)-1-Pyrroline-5-carboxylate <=> L-Glutamate. (S)-1-Pyrroline-5-carboxylate + NADP+ + 2 H2O <=> L-Glutamate + NADPH + H+ (R00708, EC 1.2.1.88). Catalysed by RHH-type transcriptional regulator, proline utilization regulon repressor / proline dehydrogenase / delta 1-pyrroline-5-carboxylate dehydrogenase: putA.
  L-Alanine <=> Pyruvate. L-Alanine + 2-Oxoglutarate <=> Pyruvate + L-Glutamate (R00258, EC 2.6.1.2). Catalysed by alanine-synthesizing transaminase: CUJ90_07635.
  L-Alanine => Pyruvate. L-Alanine + Glyoxylate <=> Pyruvate + Glycine (R00369, EC 2.6.1.44). Catalysed by alanine-glyoxylate transaminase / serine-glyoxylate transaminase / serine-pyruvate transaminase: CUJ90_02800, CUJ90_23860.
  L-Aspartate <=> Oxaloacetate. L-Aspartate + 2-Oxoglutarate <=> Oxaloacetate + L-Glutamate (R00355, EC 2.6.1.1). Catalysed by aspartate aminotransferase: CUJ90_31415.
  L-Aspartate => Oxaloacetate. L-Aspartate + H2O + Oxygen <=> Oxaloacetate + Ammonia + Hydrogen peroxide (R00357, EC 1.4.3.16). Catalysed by L-aspartate oxidase: CUJ90_14350.
  L-Asparagine => L-Aspartate. L-Asparagine + H2O <=> L-Aspartate + Ammonia (R00485, EC 3.5.1.1). Catalysed by L-asparaginase: CUJ90_07505; L-asparaginase / beta-aspartyl-peptidase: CUJ90_14250.
  L-Aspartate => Fumarate. L-Aspartate <=> Fumarate + Ammonia (R00490, EC 4.3.1.1). Catalysed by aspartate ammonia-lyase: aspA (CUJ90_29735).
  L-Aspartate <=> D-Aspartate (R00491, EC 5.1.1.13). Catalysed by aspartate racemase: CUJ90_11985, CUJ90_29730.
  L-Aspartate => N6-(1,2-Dicarboxyethyl)-AMP. GTP + IMP + L-Aspartate <=> GDP + Orthophosphate + N6-(1,2-Dicarboxyethyl)-AMP (R01135, EC 6.3.4.4). Catalysed by adenylosuccinate synthase: CUJ90_06460.
  N6-(1,2-Dicarboxyethyl)-AMP => Fumarate. N6-(1,2-Dicarboxyethyl)-AMP <=> Fumarate + AMP (R01083, EC 4.3.2.2). Catalysed by adenylosuccinate lyase: CUJ90_15405.
  L-Aspartate => N-Carbamoyl-L-aspartate. Carbamoyl phosphate + L-Aspartate <=> Orthophosphate + N-Carbamoyl-L-aspartate (R01397, EC 2.1.3.2). Catalysed by aspartate carbamoyltransferase catalytic subunit: pyrB (CUJ90_03195), CUJ90_27375.
  L-Aspartate => N-(L-Arginino)succinate. ATP + L-Citrulline + L-Aspartate <=> AMP + Diphosphate + N-(L-Arginino)succinate (R01954, EC 6.3.4.5). Catalysed by argininosuccinate synthase: CUJ90_14610.
  N-(L-Arginino)succinate => Fumarate. N-(L-Arginino)succinate <=> Fumarate + L-Arginine (R01086, EC 4.3.2.1). Catalysed by argininosuccinate lyase: argH (CUJ90_03990).
